Organism: Pandoraea communis. Proteins placed by automatic annotation (unreviewed entries).

Sub-pathway: glycolate from 2-phosphoglycolate
Step 1 of 1: phosphoglycolate phosphatase (EC 3.1.3.18). Genes: PCO31111_02548 (A0A5E4VA28)
  2-phosphoglycolate + H2O = glycolate + phosphate [RHEA:14369]

Pathway: glycolate biosynthesis (organic acid metabolism) in Pandoraea communis.
